RNA degradation - Listeria welshimeri
KEGG pathway lwe03018
Organism: Listeria welshimeri (Prokaryotes > Bacteria > Bacilli > Listeria)
The steps and any description are KEGG's general ones. This genome's genes are matched to them by orthology.
Class: Genetic Information Processing > Folding, sorting and degradation

The correct processing, quality control and turnover of cellular RNA molecules are critical to many aspects in the expression of genetic information. In eukaryotes, two major pathways of mRNA decay exist and both pathways are initiated by poly(A) shortening of the mRNA. In the 5' to 3' pathway, this is followed by decapping which then permits the 5' to 3' exonucleolytic degradation of transcripts. In the 3' to 5' pathway, the exosome, a large multisubunit complex, plays a key role. The exosome exists in archaeal cells, too. In bacteria, endoribonuclease E, a key enzyme involved in RNA decay and processing, organizes a protein complex called degradosome. RNase E or R interacts with the phosphate-dependent exoribonuclease polynucleotide phosphorylase, DEAD-box helicases, and additional factors in the RNA-degrading complex.

[Genes]
- eno (lwe2403): enolase [K01689; EC 4.2.1.11]
- pnpA (lwe1346): polynucleotide phosphorylase (PNPase) [K00962; EC 2.7.7.8]
- rnr (lwe2397): ribonuclease R, putative [K12573; EC 3.1.13.1]
- deaD (lwe0859): ATP-dependent RNA helicase [K05592; EC 5.6.2.7]
- lwe1262: ATP-dependent RNA helicase DbpA family [K05592; EC 5.6.2.7]
- recQ (lwe2704): ATP-dependent DNA helicase RecQ [K03654; EC 5.6.2.4]
- lwe1968: ATP-dependent DNA helicase RecQ, putative [K03654; EC 5.6.2.4]
- rho (lwe2501): transcription termination factor [K03628]
- lwe1415: HDIG/HD/KH domain protein [K18682; EC 3.1.-.-]
- lwe1011: metallo-beta-lactamase family protein [K12574; EC 3.1.-.-]
- lwe1451: metallo-beta-lactamase superfamily protein [K12574; EC 3.1.-.-]
- pfk (lwe1584): 6-phosphofructokinase [K00850; EC 2.7.1.11]
- dnaK (lwe1488): class I heat-shock protein (molecular chaperone) DnaK [K04043]
- groEL (lwe2089): chaperone protein GroEL [K04077; EC 5.6.1.7]
- lwe1310: host factor Hfq family protein [K03666]
